# Tyrosine metabolism - Micromonospora chalcea
KEGG pathway mchl00350
Organism: Micromonospora chalcea (Prokaryotes > Bacteria > Actinomycetota > Micromonospora)
Derived from the reference map by orthology, which does not show that the pathway is active here.
Class: Metabolism > Amino acid metabolism

## Tyrosine degradation, tyrosine => homogentisate (module M00044, partly present)
(1) L-Tyrosine <=> 3-(4-Hydroxyphenyl)pyruvate. L-Tyrosine + 2-Oxoglutarate <=> 3-(4-Hydroxyphenyl)pyruvate + L-Glutamate (R00734, EC 2.6.1.9). Catalysed by histidinol-phosphate aminotransferase: PVK74_08975, PVK74_12380, cobC (PVK74_15160), hisC (PVK74_19245).
(2) 3-(4-Hydroxyphenyl)pyruvate => Homogentisate. 3-(4-Hydroxyphenyl)pyruvate + Oxygen <=> Homogentisate + CO2 (R02521, EC 1.13.11.27). Catalysed by 4-hydroxyphenylpyruvate dioxygenase: hppD (PVK74_19230).
(3) Homogentisate => 4-Maleylacetoacetate. Homogentisate + Oxygen <=> 4-Maleylacetoacetate (R02519, EC 1.13.11.5). Catalysed by homogentisate 1,2-dioxygenase: PVK74_19275.
(4) 4-Maleylacetoacetate => 4-Fumarylacetoacetate. Reaction R03181. No gene is listed for this step.
(5) 4-Fumarylacetoacetate => Acetoacetate + Fumarate. Acetoacetate + Fumarate <=> 4-Fumarylacetoacetate + H2O (R01364, EC 3.7.1.2). Catalysed by fumarylacetoacetase: fahA (PVK74_19265).

## Further reactions
- Tyramine => 4-Hydroxyphenylacetaldehyde. Tyramine + H2O + Oxygen <=> 4-Hydroxyphenylacetaldehyde + Ammonia + Hydrogen peroxide (R02382, EC 1.4.3.4). Catalysed by monoamine oxidase: PVK74_08105.
- Maleylpyruvate <=> 3-Fumarylpyruvate (R03868, EC 5.2.1.4). Catalysed by maleylpyruvate isomerase: PVK74_11810.
- L-Tyrosine <=> 4-Coumarate. L-Tyrosine <=> 4-Coumarate + Ammonia (R00737, EC 4.3.1.23). Catalysed by tyrosine ammonia-lyase: PVK74_09880.
- 2,4-Dihydroxyhept-2-enedioate => Succinate semialdehyde. Succinate semialdehyde + Pyruvate <=> 2,4-Dihydroxyhept-2-enedioate (R01647, EC 4.1.2.52). Catalysed by 4-hydroxy-2-oxoheptanedioate aldolase: PVK74_00655.
- Succinate semialdehyde => Succinate. Succinate semialdehyde + NAD+ + H2O <=> Succinate + NADH + H+ (R00713, EC 1.2.1.16). Catalysed by succinate-semialdehyde dehydrogenase / glutarate-semialdehyde dehydrogenase: PVK74_00725, PVK74_01690.
- Succinate semialdehyde => Succinate. Succinate semialdehyde + NADP+ + H2O <=> Succinate + NADPH + H+ (R00714, EC 1.2.1.16, 1.2.1.79). Catalysed by succinate-semialdehyde dehydrogenase / glutarate-semialdehyde dehydrogenase: PVK74_00725, PVK74_01690.
- Dopamine => 3,4-Dihydroxyphenylacetaldehyde. Dopamine + H2O + Oxygen <=> 3,4-Dihydroxyphenylacetaldehyde + Ammonia + Hydrogen peroxide (R04300, EC 1.4.3.4). Catalysed by monoamine oxidase: PVK74_08105.
- 3-Methoxytyramine => 3-Methoxy-4-hydroxyphenylacetaldehyde. 3-Methoxytyramine + H2O + Oxygen <=> 3-Methoxy-4-hydroxyphenylacetaldehyde + Hydrogen peroxide + Ammonia (R04890, EC 1.4.3.4). Catalysed by monoamine oxidase: PVK74_08105.
- L-Noradrenaline => 3,4-Dihydroxymandelaldehyde. L-Noradrenaline + H2O + Oxygen <=> 3,4-Dihydroxymandelaldehyde + Ammonia + Hydrogen peroxide (R02532, EC 1.4.3.4). Catalysed by monoamine oxidase: PVK74_08105.
- L-Normetanephrine => 3-Methoxy-4-hydroxyphenylglycolaldehyde. L-Normetanephrine + H2O + Oxygen <=> 3-Methoxy-4-hydroxyphenylglycolaldehyde + Ammonia + Hydrogen peroxide (R04893, EC 1.4.3.4). Catalysed by monoamine oxidase: PVK74_08105.
- L-Adrenaline => 3,4-Dihydroxymandelaldehyde. L-Adrenaline + H2O + Oxygen <=> 3,4-Dihydroxymandelaldehyde + Methylamine + Hydrogen peroxide (R02919, EC 1.4.3.4). Catalysed by monoamine oxidase: PVK74_08105.
- L-Metanephrine => 3-Methoxy-4-hydroxyphenylglycolaldehyde. L-Metanephrine + H2O + Oxygen <=> 3-Methoxy-4-hydroxyphenylglycolaldehyde + Hydrogen peroxide + Methylamine (R04894, EC 1.4.3.4). Catalysed by monoamine oxidase: PVK74_08105.
- 3,4-Dihydroxyphenylethyleneglycol <=> 3,4-Dihydroxymandelaldehyde. 3,4-Dihydroxyphenylethyleneglycol + NAD+ <=> 3,4-Dihydroxymandelaldehyde + NADH + H+ (R04880, EC 1.1.1.1). Catalysed by S-(hydroxymethyl)glutathione dehydrogenase / alcohol dehydrogenase: PVK74_02190; acetaldehyde dehydrogenase / alcohol dehydrogenase: adhE (PVK74_09930); alcohol dehydrogenase, propanol-preferring: PVK74_01045, adhP (PVK74_02705), PVK74_06505.
